Organism: Zea mays
Source: MapMan bin assignment (PLAZA 5.0)

Genes assigned to this bin (7):
- LOC103635889 (translocase of chloroplast 159, chloroplastic)
- LOC103637626 (translocase of chloroplast 120, chloroplastic)
- LOC103643094 (translocase of chloroplast 159, chloroplastic)
- LOC103638962 (translocase of chloroplast 120, chloroplastic)
- LOC103644295 (translocase of chloroplast 159, chloroplastic)
- LOC100281578 (chloroplast outer envelope protein 86)
- LOC100381654 (Translocase of chloroplast 159 chloroplastic)

MapMan bin: Protein translocation > chloroplast > outer envelope TOC translocation system > receptor GTPase (Toc90/120/132/159)
Identifier: 23.1.2.2
Parent bin: Protein translocation > chloroplast > outer envelope TOC translocation system
